Organism: Cenchrus purpureus
Source: MapMan bin assignment (PLAZA 5.0)

Genes assigned to this bin (2):
- GWHGAORA041114
- GWHGAORA033821

MapMan bin: Phytohormone action > gibberellin > biosynthesis > gibberellin 3-oxidase
Identifier: 11.6.1.6
Parent bin: Phytohormone action > gibberellin > biosynthesis
